RNA processing > organelle machinery > RNA modification > C-to-U RNA editing > PPR-type RNA editing factor activities > RNA editing factor (ECD1)
Ananas comosus, MapMan bin assignment (PLAZA 5.0)

Identifier: 16.11.3.3.4.55
Parent bin: RNA processing > organelle machinery > RNA modification > C-to-U RNA editing > PPR-type RNA editing factor activities

Genes assigned to this bin (1):
- LOC109709876 (pentatricopeptide repeat-containing protein At3g49170, chloroplastic-like)
